Organism: Chara braunii
Source: MapMan bin assignment (PLAZA 5.0)

Genes assigned to this bin (1):
- CBR_g26037

MapMan bin: Photosynthesis > photophosphorylation > chlororespiration > NADH dehydrogenase-like (NDH) complex > subcomplex A > component NdhM
Identifier: 1.1.8.1.2.6
Parent bin: Photosynthesis > photophosphorylation > chlororespiration > NADH dehydrogenase-like (NDH) complex > subcomplex A
